Hydrogen sulfide biosynthesis in Stenotrophomonas pictorum JCM 9942

Class: Sulfur metabolism. Proteins placed by automatic annotation (unreviewed entries).

Sub-pathway: sulfite from sulfate
Step 1 of 3: sulfate adenylyltransferase (EC 2.7.7.4). Genes: cysD (ARC78_04240, A0A0R0AUV7)
  sulfate + ATP + H(+) = adenosine 5'-phosphosulfate + diphosphate [RHEA:18133]
Step 1 of 3: sulfate adenylyltransferase (EC 2.7.7.4); adenylyl-sulfate kinase (EC 2.7.1.25). Genes: cysN (ARC78_04245, A0A0R0ARF8)
  sulfate + ATP + H(+) = adenosine 5'-phosphosulfate + diphosphate [RHEA:18133]
  adenosine 5'-phosphosulfate + ATP = 3'-phosphoadenylyl sulfate + ADP + H(+) [RHEA:24152]
Step 3 of 3: phosphoadenylyl-sulfate reductase (thioredoxin) (EC 1.8.4.8). Genes: cysH (ARC78_04225, A0A0R0AIP5)
  [thioredoxin]-disulfide + sulfite + adenosine 3',5'-bisphosphate + 2 H(+) = [thioredoxin]-dithiol + 3'-phosphoadenylyl sulfate [RHEA:11724]

Sub-pathway: hydrogen sulfide from sulfite (NADPH route)
Step 1 of 1: assimilatory sulfite reductase (NADPH) (EC 1.8.1.2). Genes: ARC78_04235 (A0A0R0AIM6), cysI (ARC78_04230, A0A0R0AIY8)
  hydrogen sulfide + 3 NADP(+) + 3 H2O = sulfite + 3 NADPH + 4 H(+) [RHEA:13801]
